Pathway: Ubiquinone and other terpenoid-quinone biosynthesis - Desulfatibacillum aliphaticivorans
KEGG pathway dal00130
Organism: Desulfatibacillum aliphaticivorans (Prokaryotes > Bacteria > Thermodesulfobacteriota > Desulfatibacillum)
The steps and any description are KEGG's general ones. This genome's genes are matched to them by orthology.
Class: Metabolism > Metabolism of cofactors and vitamins

Menaquinone biosynthesis, chorismate (+ polyprenyl-PP) => menaquinol (module M00116, partly present):
Step 1: Chorismate <=> Isochorismate (R01717, EC 5.4.4.2). Catalysed by menaquinone-specific isochorismate synthase: Dalk_1404.
Step 2: Isochorismate => 2-Succinyl-5-enolpyruvyl-6-hydroxy-3-cyclohexene-1-carboxylate. Isochorismate + 2-Oxoglutarate <=> 2-Succinyl-5-enolpyruvyl-6-hydroxy-3-cyclohexene-1-carboxylate + CO2 (R08165, EC 2.2.1.9). Catalysed by 2-succinyl-5-enolpyruvyl-6-hydroxy-3-cyclohexene-1-carboxylate synthase: Dalk_1405.
Step 3: 2-Succinyl-5-enolpyruvyl-6-hydroxy-3-cyclohexene-1-carboxylate => (1R,6R)-6-Hydroxy-2-succinylcyclohexa-2,4-diene-1-carboxylate. 2-Succinyl-5-enolpyruvyl-6-hydroxy-3-cyclohexene-1-carboxylate <=> (1R,6R)-6-Hydroxy-2-succinylcyclohexa-2,4-diene-1-carboxylate + Pyruvate (R08166, EC 4.2.99.20). Catalysed by 2-succinyl-6-hydroxy-2,4-cyclohexadiene-1-carboxylate synthase: Dalk_1410.
Step 4: (1R,6R)-6-Hydroxy-2-succinylcyclohexa-2,4-diene-1-carboxylate => 2-Succinylbenzoate. 2-Succinylbenzoate + H2O <=> (1R,6R)-6-Hydroxy-2-succinylcyclohexa-2,4-diene-1-carboxylate (R04031, EC 4.2.1.113). Catalysed by o-succinylbenzoate synthase: Dalk_1408.
Step 5: 2-Succinylbenzoate => 2-Succinylbenzoyl-CoA. ATP + 2-Succinylbenzoate + CoA <=> AMP + Diphosphate + 2-Succinylbenzoyl-CoA (R04030, EC 6.2.1.26). Catalysed by o-succinylbenzoate---CoA ligase: Dalk_1409.
Step 6: 2-Succinylbenzoyl-CoA <=> 1,4-Dihydroxy-2-naphthoyl-CoA. 2-Succinylbenzoyl-CoA <=> 1,4-Dihydroxy-2-naphthoyl-CoA + H2O (R07263, EC 4.1.3.36). Catalysed by naphthoate synthase: Dalk_1406.
Step 7: 1,4-Dihydroxy-2-naphthoyl-CoA => 1,4-Dihydroxy-2-naphthoate. Reaction R07262. No gene is listed for this step.
Step 8: 1,4-Dihydroxy-2-naphthoate + all-trans-Polyprenyl diphosphate => Demethylmenaquinol. all-trans-Polyprenyl diphosphate + 1,4-Dihydroxy-2-naphthoate <=> Demethylmenaquinol + Diphosphate + CO2 (R10757, EC 2.5.1.74). Catalysed by 1,4-dihydroxy-2-naphthoate polyprenyltransferase: Dalk_1407, Dalk_4497.
Step 9: Demethylmenaquinol => Menaquinol. Demethylmenaquinol + S-Adenosyl-L-methionine <=> Menaquinol + S-Adenosyl-L-homocysteine (R09736, EC 2.1.1.163). Catalysed by demethylmenaquinone methyltransferase / 2-methoxy-6-polyprenyl-1,4-benzoquinol methylase: Dalk_4499.

Further reactions:
* 2-Methoxy-6-all-trans-polyprenyl-1,4-benzoquinol => 5-Methoxy-2-methyl-3-(all-trans-polyprenyl)benzene-1,4-diol. S-Adenosyl-L-methionine + 2-Methoxy-6-all-trans-polyprenyl-1,4-benzoquinol <=> S-Adenosyl-L-homocysteine + 5-Methoxy-2-methyl-3-(all-trans-polyprenyl)benzene-1,4-diol (R09737, EC 2.1.1.201). Catalysed by demethylmenaquinone methyltransferase / 2-methoxy-6-polyprenyl-1,4-benzoquinol methylase: Dalk_4499.
* 6-Amino-6-deoxyfutalosine => Futalosine. 6-Amino-6-deoxyfutalosine + H2O <=> Futalosine + Ammonia (R10695, EC 3.5.4.40). Catalysed by aminodeoxyfutalosine deaminase: Dalk_0176.
* Phylloquinone => Phylloquinol. Phylloquinone + NADH + H+ <=> Phylloquinol + NAD+ (R03816, EC 1.6.5.2). Catalysed by NAD(P)H dehydrogenase (quinone): Dalk_0847.
* Menaquinone => Menaquinol. Menaquinone + H+ + NADH <=> Menaquinol + NAD+ (R02964, EC 1.6.5.2). Catalysed by NAD(P)H dehydrogenase (quinone): Dalk_0847.
* 2-Polyprenyl-6-methoxy-1,4-benzoquinone + S-Adenosyl-L-methionine <=> 2-Polyprenyl-3-methyl-6-methoxy-1,4-benzoquinone + S-Adenosyl-L-homocysteine (R08774). Catalysed by demethylmenaquinone methyltransferase / 2-methoxy-6-polyprenyl-1,4-benzoquinol methylase: Dalk_4499.
